Isopentenyl diphosphate biosynthesis via DXP pathway in Radiobacillus deserti

Class: Isoprenoid biosynthesis. Proteins placed by automatic annotation (unreviewed entries).

Sub-pathway: isopentenyl diphosphate from 1-deoxy-D-xylulose 5-phosphate
Step 1 of 6: 1-deoxy-D-xylulose-5-phosphate reductoisomerase (EC 1.1.1.267). Genes: dxr (FN924_08505, A0A516KFM8)
  2-C-methyl-D-erythritol 4-phosphate + NADP(+) = 1-deoxy-D-xylulose 5-phosphate + NADPH + H(+) [RHEA:13717]
Step 2 of 6: 2-C-methyl-D-erythritol 4-phosphate cytidylyltransferase (EC 2.7.7.60). Genes: ispD (FN924_00635, A0A516KBU8)
  2-C-methyl-D-erythritol 4-phosphate + CTP + H(+) = 4-CDP-2-C-methyl-D-erythritol + diphosphate [RHEA:13429]
Step 3 of 6: 4-(cytidine 5'-diphospho)-2-C-methyl-D-erythritol kinase (EC 2.7.1.148). Genes: ispE (FN924_00330, A0A516KBP6)
  4-CDP-2-C-methyl-D-erythritol + ATP = 4-CDP-2-C-methyl-D-erythritol 2-phosphate + ADP + H(+) [RHEA:18437]
Step 4 of 6: 2-C-methyl-D-erythritol 2,4-cyclodiphosphate synthase (EC 4.6.1.12). Genes: ispF (FN924_00640, A0A516KBS8)
  4-CDP-2-C-methyl-D-erythritol 2-phosphate = 2-C-methyl-D-erythritol 2,4-cyclic diphosphate + CMP [RHEA:23864]
Step 5 of 6: (E)-4-hydroxy-3-methylbut-2-enyl-diphosphate synthase (flavodoxin) (EC 1.17.7.3). Genes: ispG (FN924_10775, A0A516KL94)
  (2E)-4-hydroxy-3-methylbut-2-enyl diphosphate + oxidized [flavodoxin] + H2O + 2 H(+) = 2-C-methyl-D-erythritol 2,4-cyclic diphosphate + reduced [flavodoxin] [RHEA:43604]
Step 6 of 6: 4-hydroxy-3-methylbut-2-enyl diphosphate reductase (EC 1.17.7.4). Genes: ispH (FN924_10800, A0A516KGU9)
  isopentenyl diphosphate + 2 oxidized [2Fe-2S]-[ferredoxin] + H2O = (2E)-4-hydroxy-3-methylbut-2-enyl diphosphate + 2 reduced [2Fe-2S]-[ferredoxin] + 2 H(+) [RHEA:24488]
  dimethylallyl diphosphate + 2 oxidized [2Fe-2S]-[ferredoxin] + H2O = (2E)-4-hydroxy-3-methylbut-2-enyl diphosphate + 2 reduced [2Fe-2S]-[ferredoxin] + 2 H(+) [RHEA:24825]
